Murein Biosynthesis in Kordiimonas gwangyangensis DSM 19435 JCM 12864
Subsystem of EMBL GEMs Kordiimonas gwangyangensis DSM 19435 JCM 12864, a genome-scale metabolic model of Kordiimonas gwangyangensis DSM 19435 JCM 12864. It holds 13 reactions and 9 genes.
The model file names no subsystems; reactions are grouped by the subsystem or pathway that their identifiers have in BiGG, VMH, KEGG or MetaCyc, so a group may be only a fragment of its pathway.

1. N-Acetylneuraminate pyruvate-lyase (ACNPLYS), EC 2.5.1.56
   N-Acetyl-D-mannosamine + H2O + Phosphoenolpyruvate => N-Acetylneuraminate + Phosphate  (cytosol)
   Genes: WP_020400464.1 or WP_020401031.1

2. Murein D,D-carboxypeptidase (murein5p3p) (periplasm) (MDDCP5pp), EC 3.4.16.4
   H2O + Two linked disacharide pentapeptide and tripeptide murein units (uncrosslinked, middle of chain) => D-Alanine + Two linked disacharide tetrapeptide and tripeptide murein units (uncrosslinked, middle of chain)  (periplasm)
   Genes: WP_020399014.1

3. Murein L,D-carboxypeptidase (murein4p3p) (periplasm) (MLDCP2Bpp), EC 3.4.17.13
   H2O + Two linked disacharide tetrapeptide and tripeptide murein units (uncrosslinked, middle of chain) => D-Alanine + Two linked disacharide tripeptide murein units (uncrosslinked, middle of chain)  (periplasm)

4. Murein polymerizing transglycosylase (MPTG)
   2 Undecaprenyl-diphospho-N-acetylmuramoyl-(N-acetylglucosamine)-L-ala-D-glu-meso-2,6-diaminopimeloyl-D-ala-D-ala [cytosol] => 2 H+ [cytosol] + 2 Undecaprenyl diphosphate [cytosol] + Two linked disacharide pentapeptide murein units (uncrosslinked, middle of chain) [periplasm]
   Genes: WP_020398361.1 or WP_020398393.1 or WP_020399122.1 or WP_020399884.1 or (WP_020398393.1 and WP_020398507.1)

5. Murein crosslinking transpeptidase 1A:(A2pm->D-ala) (periplasm) (MCTP1App)
   Two linked disacharide pentapeptide murein units (uncrosslinked, middle of chain) => D-Alanine + Two disacharide linked murein units, pentapeptide crosslinked tetrapeptide (A2pm->D-ala) (middle of chain)  (periplasm)
   Genes: WP_040565357.1

6. Murein D,D-carboxypeptidase (murein5px4p) (periplasm) (MDDCP1pp), EC 3.4.16.4
   H2O + Two disacharide linked murein units, pentapeptide crosslinked tetrapeptide (A2pm->D-ala) (middle of chain) => D-Alanine + Two disacharide linked murein units, tetrapeptide corsslinked tetrapeptide (A2pm->D-ala) (middle of chain)  (periplasm)
   Genes: WP_020399014.1

7. Murein crosslinking transpeptidase 1B:(A2pm->A2pm) (periplasm) (MCTP1Bpp)
   Two linked disacharide pentapeptide murein units (uncrosslinked, middle of chain) => D-Alanyl-D-alanine + Two disacharide linked murein units, pentapeptide corsslinked tripeptide (A2pm->A2pm) (middle of chain)  (periplasm)
   Genes: WP_040565357.1

8. Murein D,D-carboxypeptidase (murein5p5p) (periplasm) (MDDCP3pp), EC 3.4.16.4
   H2O + Two linked disacharide pentapeptide murein units (uncrosslinked, middle of chain) => D-Alanine + Two linked disacharide pentapeptide and tetrapeptide murein units (uncrosslinked, middle of chain)  (periplasm)
   Genes: WP_020399014.1

9. Murein D,D-carboxypeptidase (murein5p4p) (periplasm) (MDDCP4pp), EC 3.4.16.4
   H2O + Two linked disacharide pentapeptide and tetrapeptide murein units (uncrosslinked, middle of chain) => D-Alanine + Two linked disacharide tetrapeptide murein units (uncrosslinked, middle of chain)  (periplasm)
   Genes: WP_020399014.1

10. Murein L,D-carboxypeptidase (murein4p4p) (periplasm) (MLDCP1Bpp), EC 3.4.17.13
   H2O + Two linked disacharide tetrapeptide murein units (uncrosslinked, middle of chain) => D-Alanine + Two linked disacharide tetrapeptide and tripeptide murein units (uncrosslinked, middle of chain)  (periplasm)

11. Murein polymerizing transglycosylase 2 (three linked units) (MPTG2)
   Undecaprenyl-diphospho-N-acetylmuramoyl-(N-acetylglucosamine)-L-ala-D-glu-meso-2,6-diaminopimeloyl-D-ala-D-ala [cytosol] + Two linked disacharide pentapeptide murein units (uncrosslinked, middle of chain) [periplasm] => H+ [cytosol] + Undecaprenyl diphosphate [cytosol] + Three linked disacharide pentapeptide murein units (uncrosslinked, middle of chain) [periplasm]
   Genes: WP_020398393.1 or (WP_020398393.1 and WP_020398507.1)

12. Murein crosslinking transpeptidase 1A:(A2pm->D-ala) (periplasm) (MCTP2App)
   Three linked disacharide pentapeptide murein units (uncrosslinked, middle of chain) => 2 D-Alanine + Three disacharide linked murein units (pentapeptide crosslinked tetrapeptide (A2pm->D-ala) tetrapeptide corsslinked tetrapeptide (A2pm->D-ala)) (middle of chain)  (periplasm)
   Genes: WP_040565357.1

13. Murein D,D-carboxypeptidase (murein5px4px4p) (periplasm) (MDDCP2pp), EC 3.4.16.4
   H2O + Three disacharide linked murein units (pentapeptide crosslinked tetrapeptide (A2pm->D-ala) tetrapeptide corsslinked tetrapeptide (A2pm->D-ala)) (middle of chain) => D-Alanine + Three disacharide linked murein units (tetrapeptide crosslinked tetrapeptide (A2pm->D-ala) & tetrapeptide corsslinked tetrapeptide (A2pm->D-ala)) (middle of chain)  (periplasm)
   Genes: WP_020399014.1